Xylene degradation - Pseudomonas phenolilytica
KEGG pathway pphn00622
Organism: Pseudomonas phenolilytica (Prokaryotes > Bacteria > other Gammaproteobacteria > Pseudomonas)
The steps and any description are KEGG's general ones. This genome's genes are matched to them by orthology.
Class: Metabolism > Xenobiotics biodegradation and metabolism

[Catechol meta-cleavage, catechol => acetyl-CoA / 4-methylcatechol => propanoyl-CoA (module M00569, complete in this genome)]
1. Catechol => 2-Hydroxymuconate semialdehyde. Catechol + Oxygen <=> 2-Hydroxymuconate semialdehyde (R00816, EC 1.13.11.2). Catalysed by catechol 2,3-dioxygenase: HU825_05025.
2. 2-Hydroxymuconate semialdehyde => 2-Hydroxymuconate. 2-Hydroxymuconate semialdehyde + NAD+ + H2O <=> 2-Hydroxymuconate + NADH + H+ (R02762, EC 1.2.1.85). Catalysed by aminomuconate-semialdehyde/2-hydroxymuconate-6-semialdehyde dehydrogenase: HU825_04985.
3. 2-Hydroxymuconate <=> gamma-Oxalocrotonate (R03966, EC 5.3.2.6). Catalysed by 4-oxalocrotonate tautomerase: HU825_04970.
4. gamma-Oxalocrotonate => 2-Hydroxy-2,4-pentadienoate. gamma-Oxalocrotonate <=> 2-Hydroxy-2,4-pentadienoate + CO2 (R02602, EC 4.1.1.77). Catalysed by 2-oxo-3-hexenedioate decarboxylase: dmpH (HU825_04975).
5. 2-Hydroxy-2,4-pentadienoate => 4-Hydroxy-2-oxopentanoate. 2-Hydroxy-2,4-pentadienoate + H2O <=> 4-Hydroxy-2-oxopentanoate (R02601, EC 4.2.1.80). Catalysed by 2-oxopent-4-enoate/cis-2-oxohex-4-enoate hydratase: HU825_14755, dmpE (HU825_04980).
6. 4-Hydroxy-2-oxopentanoate => Pyruvate + Acetaldehyde. Acetaldehyde + Pyruvate <=> 4-Hydroxy-2-oxopentanoate (R00750, EC 4.1.3.39). Catalysed by 4-hydroxy-2-oxovalerate/4-hydroxy-2-oxohexanoate aldolase: dmpG (HU825_14765), dmpG (HU825_04960).
7. Acetaldehyde <=> Acetyl-CoA. Acetaldehyde + CoA + NAD+ <=> Acetyl-CoA + NADH + H+ (R00228, EC 1.2.1.10). Catalysed by acetaldehyde/propanal dehydrogenase: HU825_14760, HU825_04965.
8. New starting compound: 4-Methylcatechol => 2-Hydroxy-5-methyl-cis,cis-muconic semialdehyde. 4-Methylcatechol + Oxygen <=> 2-Hydroxy-5-methyl-cis,cis-muconic semialdehyde (R05295, EC 1.13.11.2). Catalysed by catechol 2,3-dioxygenase: HU825_05025.
9. 2-Hydroxy-5-methyl-cis,cis-muconic semialdehyde => 2-Hydroxy-5-methyl-cis,cis-muconate. 2-Hydroxy-5-methyl-cis,cis-muconic semialdehyde + NAD+ + H2O <=> 2-Hydroxy-5-methyl-cis,cis-muconate + NADH + H+ (R05353, EC 1.2.1.85). Catalysed by aminomuconate-semialdehyde/2-hydroxymuconate-6-semialdehyde dehydrogenase: HU825_04985.
10. 2-Hydroxy-5-methyl-cis,cis-muconate <=> 2-Oxo-5-methyl-cis-muconate (R05389, EC 5.3.2.6). Catalysed by 4-oxalocrotonate tautomerase: HU825_04970.
11. 2-Oxo-5-methyl-cis-muconate => 2-Hydroxy-cis-hex-2,4-dienoate. 2-Oxo-5-methyl-cis-muconate <=> 2-Hydroxy-cis-hex-2,4-dienoate + CO2 (R05374, EC 4.1.1.77). Catalysed by 2-oxo-3-hexenedioate decarboxylase: dmpH.
12. 2-Hydroxy-cis-hex-2,4-dienoate => 4-Hydroxy-2-oxohexanoic acid. 2-Hydroxy-cis-hex-2,4-dienoate + H2O <=> 4-Hydroxy-2-oxohexanoic acid (R05864, EC 4.2.1.132). Catalysed by 2-oxopent-4-enoate/cis-2-oxohex-4-enoate hydratase: HU825_14755, dmpE.
13. 4-Hydroxy-2-oxohexanoic acid => Pyruvate + Propanal. Propanal + Pyruvate <=> 4-Hydroxy-2-oxohexanoic acid (R05298, EC 4.1.3.43). Catalysed by 4-hydroxy-2-oxovalerate/4-hydroxy-2-oxohexanoate aldolase: dmpG.
14. Propanal <=> Propanoyl-CoA. Propanal + NAD+ + CoA <=> Propanoyl-CoA + NADH + H+ (R09097, EC 1.2.1.87). Catalysed by acetaldehyde/propanal dehydrogenase: HU825_14760, HU825_04965.

[Benzoate degradation, benzoate => catechol / methylbenzoate => methylcatechol (module M00551, complete in this genome)]
1. Benzoate => (1R,6S)-1,6-Dihydroxycyclohexa-2,4-diene-1-carboxylate. Benzoate + NADH + H+ + Oxygen <=> (1R,6S)-1,6-Dihydroxycyclohexa-2,4-diene-1-carboxylate + NAD+ (R05621, EC 1.14.12.10). Catalysed by benzoate/toluate 1,2-dioxygenase subunit alpha: benA (HU825_11430); benzoate/toluate 1,2-dioxygenase subunit beta: benB (HU825_11435); benzoate/toluate 1,2-dioxygenase reductase component: HU825_11440.
2. (1R,6S)-1,6-Dihydroxycyclohexa-2,4-diene-1-carboxylate => Catechol. (1R,6S)-1,6-Dihydroxycyclohexa-2,4-diene-1-carboxylate + NAD+ <=> Catechol + NADH + CO2 + H+ (R00813, EC 1.3.1.25). Catalysed by dihydroxycyclohexadiene carboxylate dehydrogenase: HU825_11445.
3. New starting compound: Toluate => cis-1,2-Dihydroxy-4-methylcyclohexa-3,5-diene-1-carboxylate. Toluate + Oxygen + NADH + H+ <=> cis-1,2-Dihydroxy-4-methylcyclohexa-3,5-diene-1-carboxylate + NAD+ (R05290, EC 1.14.12.-). Catalysed by benzoate/toluate 1,2-dioxygenase subunit alpha: benA; benzoate/toluate 1,2-dioxygenase subunit beta: benB; benzoate/toluate 1,2-dioxygenase reductase component: HU825_11440.
4. cis-1,2-Dihydroxy-4-methylcyclohexa-3,5-diene-1-carboxylate => 4-Methylcatechol. cis-1,2-Dihydroxy-4-methylcyclohexa-3,5-diene-1-carboxylate + NAD+ <=> 4-Methylcatechol + CO2 + NADH + H+ (R05292, EC 1.3.1.67). Catalysed by dihydroxycyclohexadiene carboxylate dehydrogenase: HU825_11445.
5. New starting compound: o-Toluate => 1,2-Dihydroxy-6-methylcyclohexa-3,5-dienecarboxylate. o-Toluate + Oxygen + NADH + H+ <=> 1,2-Dihydroxy-6-methylcyclohexa-3,5-dienecarboxylate + NAD+ (R05428, EC 1.14.12.-). Catalysed by benzoate/toluate 1,2-dioxygenase subunit alpha: benA; benzoate/toluate 1,2-dioxygenase subunit beta: benB; benzoate/toluate 1,2-dioxygenase reductase component: HU825_11440.
6. 1,2-Dihydroxy-6-methylcyclohexa-3,5-dienecarboxylate => 2,3-Dihydroxytoluene. 1,2-Dihydroxy-6-methylcyclohexa-3,5-dienecarboxylate + NAD+ <=> 2,3-Dihydroxytoluene + NADH + CO2 + H+ (R05314, EC 1.3.1.68). Catalysed by dihydroxycyclohexadiene carboxylate dehydrogenase: HU825_11445.
7. New starting compound: m-Methylbenzoate => 1,6-Dihydroxy-5-methylcyclohexa-2,4-dienecarboxylate. m-Methylbenzoate + NADH + Oxygen + H+ <=> 1,6-Dihydroxy-5-methylcyclohexa-2,4-dienecarboxylate + NAD+ (R05665, EC 1.14.12.-). Catalysed by benzoate/toluate 1,2-dioxygenase subunit alpha: benA; benzoate/toluate 1,2-dioxygenase subunit beta: benB; benzoate/toluate 1,2-dioxygenase reductase component: HU825_11440.
8. 1,6-Dihydroxy-5-methylcyclohexa-2,4-dienecarboxylate => 2,3-Dihydroxytoluene. 1,6-Dihydroxy-5-methylcyclohexa-2,4-dienecarboxylate + NAD+ <=> 2,3-Dihydroxytoluene + CO2 + NADH + H+ (R05309, EC 1.3.1.-). Catalysed by dihydroxycyclohexadiene carboxylate dehydrogenase: HU825_11445.

[Further reactions]
* Toluate => cis-1,2-Dihydroxy-4-methylcyclohexa-3,5-diene-1-carboxylate. Toluate + Oxygen + NADPH + H+ <=> cis-1,2-Dihydroxy-4-methylcyclohexa-3,5-diene-1-carboxylate + NADP+ (R05291, EC 1.14.12.-). Catalysed by benzoate/toluate 1,2-dioxygenase subunit alpha: benA; benzoate/toluate 1,2-dioxygenase subunit beta: benB; benzoate/toluate 1,2-dioxygenase reductase component: HU825_11440.
* cis-1,2-Dihydroxy-4-methylcyclohexa-3,5-diene-1-carboxylate => 4-Methylcatechol. cis-1,2-Dihydroxy-4-methylcyclohexa-3,5-diene-1-carboxylate + NADP+ <=> 4-Methylcatechol + CO2 + NADPH + H+ (R05293, EC 1.3.1.67). Catalysed by dihydroxycyclohexadiene carboxylate dehydrogenase: HU825_11445.
* 2,3-Dihydroxytoluene => 2-Hydroxy-6-keto-2,4-heptadienoate. 2,3-Dihydroxytoluene + Oxygen <=> 2-Hydroxy-6-keto-2,4-heptadienoate (R04089, EC 1.13.11.2). Catalysed by catechol 2,3-dioxygenase: HU825_05025.

[Modules complete in this genome]
* Benzoate degradation, benzoate => catechol / methylbenzoate => methylcatechol (M00551)
* Catechol meta-cleavage, catechol => acetyl-CoA / 4-methylcatechol => propanoyl-CoA (M00569)
